L-arabinan degradation in Rhizomicrobium palustre

Class: Glycan metabolism. Proteins placed by automatic annotation (unreviewed entries).

Other members. Genes: FHS83_000438 (A0A846MVN2)
